# Glycerolipid metabolism - Azospirillum doebereinerae
KEGG pathway adj00561
Organism: Azospirillum doebereinerae (Prokaryotes > Bacteria > Alphaproteobacteria > Azospirillum)
Derived from the reference map by orthology, which does not show that the pathway is active here.
Class: Metabolism > Lipid metabolism

Reactions:
* 1-Acyl-sn-glycerol 3-phosphate => Phosphatidate. Phosphatidate + CoA <=> 1-Acyl-sn-glycerol 3-phosphate + Acyl-CoA (R02241, EC 2.3.1.51). Catalysed by 1-acyl-sn-glycerol-3-phosphate acyltransferase: ACIU1J_21400.
* Glycerol => sn-Glycerol 3-phosphate. ATP + Glycerol <=> ADP + sn-Glycerol 3-phosphate (R00847, EC 2.7.1.30). Catalysed by glycerol kinase: glpK (ACIU1J_22725).
* Acyl phosphate + sn-Glycerol 3-phosphate => 1-Acyl-sn-glycerol 3-phosphate. Acyl phosphate + sn-Glycerol 3-phosphate <=> 1-Acyl-sn-glycerol 3-phosphate + Orthophosphate (R12241, EC 2.3.1.275). Catalysed by acyl phosphate:glycerol-3-phosphate acyltransferase: plsY (ACIU1J_05300).
* 1,2-Diacyl-sn-glycerol => 1,2-Diacyl-3-alpha-D-glucosyl-sn-glycerol. UDP-glucose + 1,2-Diacyl-sn-glycerol <=> UDP + 1,2-Diacyl-3-alpha-D-glucosyl-sn-glycerol (R10850, EC 2.4.1.337). Catalysed by 1,2-diacylglycerol 3-alpha-glucosyltransferase/glucuronosyltransferase: ACIU1J_13535.
* D-Glyceraldehyde <=> D-Glycerate. D-Glyceraldehyde + NAD+ + H2O <=> D-Glycerate + NADH + H+ (R01752, EC 1.2.1.3). Catalysed by aldehyde dehydrogenase (NAD+): ACIU1J_12720, ACIU1J_25895.
* D-Glycerate => 2-Phospho-D-glycerate. D-Glycerate + ATP <=> 2-Phospho-D-glycerate + ADP (R08572, EC 2.7.1.165). Catalysed by glycerate 2-kinase: ACIU1J_28360.
* Acyl-[acyl-carrier protein] => Acyl phosphate. Acyl-[acyl-carrier protein] + Orthophosphate <=> Acyl phosphate + Acyl-carrier protein (R12240, EC 2.3.1.274). Catalysed by phosphate acyltransferase: plsX (ACIU1J_06840).
